Organism: Sedimentibacter saalensis. Proteins placed by automatic annotation (unreviewed entries).

Sub-pathway: AMP from ADP
Step 1 of 1: adenylate kinase (EC 2.7.4.3). Genes: adk (LY60_03384, A0A562J344)
  AMP + ATP = 2 ADP [RHEA:12973]

Sub-pathway: AMP from adenine
Step 1 of 1: adenine phosphoribosyltransferase (EC 2.4.2.7). Genes: apt (LY60_02112, A0A562J9R7)
  AMP + diphosphate = 5-phospho-alpha-D-ribose 1-diphosphate + adenine [RHEA:16609]

Pathway: AMP biosynthesis via salvage pathway (purine metabolism) in Sedimentibacter saalensis.
